Lysine biosynthesis in Dolichospermum flos-aquae CCAP 1403 13F

Genome GCF_012516395.1 (Cyanobacteriota); 9 of 12 orthologous groups present.

- MetL1, Aspartate kinase (COG0527; EC 2.7.2.4): HGD76_RS06995 (WP_168695334.1, 599 aa)
  L-aspartate + ATP = 4-phospho-L-aspartate + ADP
- Asd, Aspartate-semialdehyde dehydrogenase (COG0136; EC 1.2.1.11): HGD76_RS22440 (WP_168697081.1, 337 aa)
  L-aspartate 4-semialdehyde + phosphate + NADP(+) = 4-phospho-L-aspartate + NADPH + H(+)
- DapA, 4-hydroxy-tetrahydrodipicolinate synthase (COG0329; EC 4.3.3.7): HGD76_RS22435 (WP_168697080.1, 300 aa)
  L-aspartate 4-semialdehyde + pyruvate = (2S,4S)-4-hydroxy-2,3,4,5-tetrahydrodipicolinate + H2O + H(+)
- DapB, 4-hydroxy-tetrahydrodipicolinate reductase (COG0289; EC 1.17.1.8): HGD76_RS15020 (WP_168696265.1, 278 aa)
  (1) (S)-2,3,4,5-tetrahydrodipicolinate + NAD(+) + H2O = (2S,4S)-4-hydroxy-2,3,4,5-tetrahydrodipicolinate + NADH + H(+). (2) (S)-2,3,4,5-tetrahydrodipicolinate + NADP(+) + H2O = (2S,4S)-4-hydroxy-2,3,4,5-tetrahydrodipicolinate + NADPH + H(+)
- AbgB, N-acetyldiaminopimelate deacetylase (COG1473; EC 3.5.1.47): HGD76_RS08315 (WP_168695489.1, 405 aa), HGD76_RS10935 (WP_168695793.1, 396 aa)
  N-acetyl-(2S,6S)-2,6-diaminopimelate + H2O = (2S,6S)-2,6-diaminopimelate + acetate
- DapF, Diaminopimelate epimerase (COG0253; EC 5.1.1.7): HGD76_RS11605 (WP_168695866.1, 279 aa)
  (2S,6S)-2,6-diaminopimelate = meso-2,6-diaminopimelate
- LysA, Diaminopimelate decarboxylase (COG0019; EC 4.1.1.20): HGD76_RS21535 (WP_168696985.1, 470 aa)
  meso-2,6-diaminopimelate + H(+) = L-lysine + CO2
- LysX, LysW-2-aminoadipate ligase (COG0189; EC 6.3.2.43): HGD76_RS17385 (WP_168696524.1, 320 aa)
  [amino-group carrier protein]-C-terminal-L-glutamate + L-2-aminoadipate + ATP = [amino-group carrier protein]-C-terminal-N-(1,4-dicarboxybutan-1-yl)-L-glutamine + ADP + phosphate + H(+)
- Lys2b, 2-aminoadipate reductase (COG3320; EC 1.2.1.31): HGD76_RS07350 (WP_168695375.1, 504 aa)
  (1) (S)-2-amino-6-oxohexanoate + NADP(+) + H2O = L-2-aminoadipate + NADPH + 2 H(+). (2) (S)-2-amino-6-oxohexanoate + NAD(+) + H2O = L-2-aminoadipate + NADH + 2 H(+)
Not found in this genome: DapD (COG2171), ARO8 (COG1167), Saccharopine reductase (COG1748)
